UDP-N-acetyl-alpha-D-glucosamine biosynthesis in Macrococcus bovicus

Class: Nucleotide-sugar biosynthesis. Proteins placed by automatic annotation (unreviewed entries).

Sub-pathway: UDP-N-acetyl-alpha-D-glucosamine from N-acetyl-alpha-D-glucosamine 1-phosphate
Step 1 of 1: UDP-N-acetylglucosamine diphosphorylase (EC 2.7.7.23); glucosamine-1-phosphate N-acetyltransferase (EC 2.3.1.157). Genes: glmU (ERX55_10945, A0A4R6BVA5)
  N-acetyl-alpha-D-glucosamine 1-phosphate + UTP + H(+) = UDP-N-acetyl-alpha-D-glucosamine + diphosphate [RHEA:13509]
  alpha-D-glucosamine 1-phosphate + acetyl-CoA = N-acetyl-alpha-D-glucosamine 1-phosphate + CoA + H(+) [RHEA:13725]
